A KEGG organism pathway
Organism: Cebus imitator (Panamanian white-faced capuchin) (Eukaryotes > Animals > Mammals > Primates)
Derived from the reference map by orthology, which does not show that the pathway is active here.

Interactions and regulation (reference wiring, genes placed by orthology):
Key: -> activation, -| inhibition, => induced expression, =| repressed expression, --- binding, -+- dissociation, ..> indirect effect, -/- lost interaction, ... state change.
INS -> INSR
INSR -> IRS1/IRS2/IRS4
IRS1/IRS2/IRS4 -> PIK3CD group (PIK3CD, PIK3CA, PIK3CB, PIK3R2, PIK3R1, PIK3R3)
PIK3CD group -> Phosphatidylinositol-3,4,5-trisphosphate
Phosphatidylinositol-3,4,5-trisphosphate -> AKT2/AKT1/AKT3
AKT2/AKT1/AKT3 -> ADCY1 group (ADCY1, ADCY2, ADCY3, ADCY4, ADCY5, ADCY6, ADCY7, ADCY8, ADCY9)
AKT2/AKT1/AKT3 -| FOXO1/FOXO3 (phosphorylation)
AKT2/AKT1/AKT3 -> MTOR/RPTOR/AKT1S1 (phosphorylation)
AKT2/AKT1/AKT3 -> PRKAA1 group (PRKAA1, PRKAA2, PRKAB1, PRKAB2, PRKAG2, PRKAG3, PRKAG1) (indirect effect)
ADCY1 group -> 3',5'-Cyclic AMP
3',5'-Cyclic AMP -> PRKACA group (PRKACA, PRKACB, PRKACG, 108284294 [PKA], 108309036 [PKA])
PRKACA group -| FOXO1/FOXO3 (phosphorylation)
FOXO1/FOXO3 => SOD2; CAT; ATG5
PRKAA1 group -| MTOR/RPTOR/AKT1S1
MTOR/RPTOR/AKT1S1 -> RPS6KB2/RPS6KB1 (phosphorylation)
IGF1 -> IGF1R
IGF1R -> HRAS group (HRAS, KRAS, NRAS, 108289201 [NRAS])
HRAS group -> PIK3CD group
INS/IGF1 -> IGF1R
IGF1R -> IRS1; PIK3CD group
IRS1 -> PIK3CD group
AKT2/AKT1/AKT3 -| FOXO3 (phosphorylation)
AKT2/AKT1/AKT3 -> MTOR/RPTOR (phosphorylation)
FOXO3 => SOD2/SOD1; HSPA6 group (HSPA6, HSPA8, CRYAB, 108291804 [HSPA1_6_8], 108292110 [HSPA1_6_8], 108299822 [HSPA1_6_8], 108299823 [HSPA1_6_8], 108299825 [HSPA1_6_8], 108303918 [HSPA1_6_8], 108305837 [HSPA1_6_8], 108314196 [HSPA1_6_8])
MTOR/RPTOR -> RPS6KB2/RPS6KB1 (phosphorylation)
MTOR/RPTOR -| EIF4EBP2
EIF4EBP2 => SOD2/SOD1; HSPA6 group
SIRT1 -> FOXO1/FOXO3
PRKAA1 group -| MTOR/RPTOR
HDAC1/HDAC2 -| SIRT1 (indirect effect)
INSR -> IRS1; PIK3CD/PIK3CA/PIK3CB
IRS1 -> PIK3CD/PIK3CA/PIK3CB
PIK3CD/PIK3CA/PIK3CB -> Phosphatidylinositol-3,4,5-trisphosphate
RPS6KB2/RPS6KB1 -| FOXA2
FOXA2 => SOD2; CAT
FOXO3 => SOD2; CAT
SIRT1 -> FOXO3

Genes:
PIK3CD (108286022): phosphatidylinositol 4,5-bisphosphate 3-kinase catalytic subunit delta isoform isoform X1 [K00922; EC 2.7.1.153]
PIK3CA (108287732): phosphatidylinositol 4,5-bisphosphate 3-kinase catalytic subunit alpha isoform [K00922; EC 2.7.1.153]
PIK3CB (108300786): phosphatidylinositol 4,5-bisphosphate 3-kinase catalytic subunit beta isoform isoform X1 [K00922; EC 2.7.1.153]
PIK3R2 (108284538): phosphatidylinositol 3-kinase regulatory subunit beta [K02649]
PIK3R1 (108295514): phosphatidylinositol 3-kinase regulatory subunit alpha isoform X1 [K02649]
PIK3R3 (108312772): phosphatidylinositol 3-kinase regulatory subunit gamma isoform X1 [K02649]
HRAS (108288791): GTPase HRas isoform X1 [K02833]
108291804: LOW QUALITY PROTEIN: heat shock cognate 71 kDa protein-like [K03283]
108292110: LOW QUALITY PROTEIN: heat shock cognate 71 kDa protein-like [K03283]
HSPA6 (108293618): heat shock 70 kDa protein 6 [K03283]
108299822: heat shock 70 kDa protein 1A [K03283]
108299823: heat shock 70 kDa protein 1-like [K03283]
108299825: heat shock 70 kDa protein 1A [K03283]
HSPA8 (108300687): LOW QUALITY PROTEIN: heat shock cognate 71 kDa protein [K03283]
108303918: LOW QUALITY PROTEIN: heat shock cognate 71 kDa protein-like [K03283]
108305837: heat shock cognate 71 kDa protein-like [K03283]
108314196: heat shock cognate 71 kDa protein-like [K03283]
CLPB (108307539): ATP-dependent Clp protease ATP-binding subunit ClpB [K03695]
CAT (108305771): catalase [K03781; EC 1.11.1.6]
PRKACA (108281936): cAMP-dependent protein kinase catalytic subunit alpha isoform X1 [K04345; EC 2.7.11.11]
PRKACB (108283458): cAMP-dependent protein kinase catalytic subunit beta isoform X1 [K04345; EC 2.7.11.11]
108284294: LOW QUALITY PROTEIN: cAMP-dependent protein kinase catalytic subunit gamma-like [K04345; EC 2.7.11.11]
108309036: LOW QUALITY PROTEIN: cAMP-dependent protein kinase catalytic subunit gamma-like [K04345; EC 2.7.11.11]
PRKACG (108314512): LOW QUALITY PROTEIN: cAMP-dependent protein kinase catalytic subunit gamma [K04345; EC 2.7.11.11]
AKT2 (108285792): RAC-beta serine/threonine-protein kinase isoform X1 [K04456; EC 2.7.11.1]
AKT1 (108287186): RAC-alpha serine/threonine-protein kinase [K04456; EC 2.7.11.1]
AKT3 (108306856): RAC-gamma serine/threonine-protein kinase isoform X1 [K04456; EC 2.7.11.1]
INS (108288726): insulin [K04526]
INSR (108304133): insulin receptor [K04527; EC 2.7.10.1]
SOD2 (108310971): superoxide dismutase [Mn], mitochondrial [K04564; EC 1.15.1.1]
SOD1 (108295126): superoxide dismutase [Cu-Zn] [K04565; EC 1.15.1.1]
RPS6KB2 (108310354): ribosomal protein S6 kinase beta-2 [K04688; EC 2.7.11.1]
RPS6KB1 (108312078): ribosomal protein S6 kinase beta-1 isoform X1 [K04688; EC 2.7.11.1]
IGF1R (108294997): insulin-like growth factor 1 receptor [K05087; EC 2.7.10.1]
IGF1 (108294842): insulin-like growth factor I isoform X2 [K05459]
HDAC1 (108303947): histone deacetylase 1 [K06067; EC 3.5.1.98]
HDAC2 (108306044): histone deacetylase 2 [K06067; EC 3.5.1.98]
IRS2 (108284872): insulin receptor substrate 2 [K07187]
PRKAA1 (108307684): 5'-AMP-activated protein kinase catalytic subunit alpha-1 isoform X1 [K07198; EC 2.7.11.31]
PRKAA2 (108314880): 5'-AMP-activated protein kinase catalytic subunit alpha-2 [K07198; EC 2.7.11.31]
PRKAB1 (108290415): 5'-AMP-activated protein kinase subunit beta-1 [K07199]
PRKAB2 (108293690): 5'-AMP-activated protein kinase subunit beta-2 isoform X1 [K07199]
PRKAG2 (108297422): 5'-AMP-activated protein kinase subunit gamma-2 isoform X1 [K07200]
PRKAG3 (108309073): 5'-AMP-activated protein kinase subunit gamma-3 [K07200]
PRKAG1 (108316036): 5'-AMP-activated protein kinase subunit gamma-1 [K07200]
FOXO1 (108313887): forkhead box protein O1 [K07201]
MTOR (108285700): serine/threonine-protein kinase mTOR [K07203; EC 2.7.11.1]
RPTOR (108301563): regulatory-associated protein of mTOR [K07204]
KRAS (108300272): GTPase KRas isoform X2 [K07827]
108289201: GTPase NRas-like [K07828]
NRAS (108301162): GTPase NRas isoform X2 [K07828]
FOXA2 (108313170): forkhead box protein A2, hepatocyte nuclear factor 3-beta [K08035]
ADCY1 (108301433): adenylate cyclase type 1 [K08041; EC 4.6.1.1]
ADCY2 (108281387): adenylate cyclase type 2 [K08042; EC 4.6.1.1]
ADCY3 (108303190): adenylate cyclase type 3 isoform X1 [K08043; EC 4.6.1.1]
ADCY4 (108297937): adenylate cyclase type 4 isoform X2 [K08044; EC 4.6.1.1]
ADCY5 (108288965): adenylate cyclase type 5 isoform X1 [K08045; EC 4.6.1.1]
ADCY6 (108316024): LOW QUALITY PROTEIN: adenylate cyclase type 6 [K08046; EC 4.6.1.1]
ADCY7 (108305477): adenylate cyclase type 7 [K08047; EC 4.6.1.1]
ADCY8 (108283815): adenylate cyclase type 8 isoform X1 [K08048; EC 4.6.1.1]
ADCY9 (108286553): adenylate cyclase type 9 isoform X1 [K08049; EC 4.6.1.1]
ATG5 (108314738): autophagy protein 5 isoform X1 [K08339]
FOXO3 (108314715): forkhead box protein O3 [K09408]
CRYAB (108295469): alpha-crystallin B chain isoform X1 [K09542]
SIRT1 (108285090): NAD-dependent protein deacetylase sirtuin-1 [K11411; EC 2.3.1.286]
IRS1 (108304802): insulin receptor substrate 1 [K16172]
AKT1S1 (108292019): proline-rich AKT1 substrate 1 isoform X3 [K16184]
IRS4 (108316556): insulin receptor substrate 4 [K17446]
EIF4EBP2 (108318103): eukaryotic translation initiation factor 4E-binding protein 2 [K18644]

Name of this pathway: Longevity regulating pathway - multiple species - Cebus imitator (Panamanian white-faced capuchin)
KEGG pathway cimi04213
Class: Organismal Systems > Aging
